Organism: Lupinus albus
Source: MapMan bin assignment (PLAZA 5.0)

5'-end capping (10):
Lalb_Chr01g0006251, Lalb_Chr03g0030231, Lalb_Chr07g0193341, Lalb_Chr08g0240391, Lalb_Chr13g0291281, Lalb_Chr14g0364031, Lalb_Chr14g0367111, Lalb_Chr22g0356721, Lalb_Chr22g0359901, Lalb_Chr25g0290221

Messenger ribonucleoparticle (mRNP) export (49):
Lalb_Chr07g0178821, Lalb_Chr25g0286491, Lalb_Chr04g0262441, Lalb_Chr18g0050941, Lalb_Chr13g0293111, Lalb_Chr02g0155341, Lalb_Chr11g0071151, Lalb_Chr20g0109811, Lalb_Chr10g0091751, Lalb_Chr20g0121321, Lalb_Chr04g0251381, Lalb_Chr08g0236401, Lalb_Chr20g0113001, Lalb_Chr01g0019081, Lalb_Chr20g0109781, Lalb_Chr11g0063791, Lalb_Chr16g0387401, Lalb_Chr05g0222051, Lalb_Chr14g0375041, Lalb_Chr21g0307161, Lalb_Chr01g0007531, Lalb_Chr05g0211561, Lalb_Chr05g0211571, Lalb_Chr08g0245391, Lalb_Chr23g0268581,
Lalb_Chr15g0087191, Lalb_Chr02g0143871, Lalb_Chr12g0209231, Lalb_Chr23g0273201, Lalb_Chr09g0323161, Lalb_Chr20g0115241, Lalb_Chr08g0230861, Lalb_Chr18g0049821, Lalb_Chr24g0394231, Lalb_Chr11g0062611, Lalb_Chr13g0299741, Lalb_Chr18g0053451, Lalb_Chr13g0295751, Lalb_Chr08g0244041, Lalb_Chr25g0279441, Lalb_Chr20g0109671, Lalb_Chr20g0121931, Lalb_Chr15g0084911, Lalb_Chr18g0050041, Lalb_Chr21g0315281, Lalb_Chr20g0118781, Lalb_Chr25g0289331, Lalb_Chr07g0188071, Lalb_Chr01g0012421

Organelle machinery (187):
Lalb_Chr00c21g0406061 Lalb_Chr00c39g0409051 Lalb_Chr00c39g0409231 Lalb_Chr00c51g0413141 Lalb_Chr01g0000231 Lalb_Chr01g0006241 Lalb_Chr01g0006641 Lalb_Chr01g0006761 Lalb_Chr01g0009831 Lalb_Chr01g0012531 Lalb_Chr01g0016661 Lalb_Chr01g0017491 Lalb_Chr01g0021561 Lalb_Chr02g0142191 Lalb_Chr02g0146371 Lalb_Chr02g0147331 Lalb_Chr02g0151701 Lalb_Chr02g0153641 Lalb_Chr02g0154661 Lalb_Chr02g0154891 Lalb_Chr02g0156091 Lalb_Chr02g0156821 Lalb_Chr02g0158031 Lalb_Chr03g0030211 Lalb_Chr03g0037321
Lalb_Chr03g0039081 Lalb_Chr03g0040961 Lalb_Chr04g0247031 Lalb_Chr04g0247081 Lalb_Chr04g0249081 Lalb_Chr04g0252451 Lalb_Chr04g0257521 Lalb_Chr04g0257551 Lalb_Chr04g0257851 Lalb_Chr04g0258441 Lalb_Chr04g0258951 Lalb_Chr04g0259071 Lalb_Chr04g0260351 Lalb_Chr04g0260711 Lalb_Chr04g0260761 Lalb_Chr04g0261651 Lalb_Chr04g0262341 Lalb_Chr05g0213551 Lalb_Chr05g0215971 Lalb_Chr05g0217211 Lalb_Chr05g0217331 Lalb_Chr05g0219131 Lalb_Chr05g0220581 Lalb_Chr05g0222181 Lalb_Chr05g0225851
Lalb_Chr05g0230171 Lalb_Chr06g0160921 Lalb_Chr06g0161781 Lalb_Chr06g0163881 Lalb_Chr06g0167401 Lalb_Chr06g0169261 Lalb_Chr06g0169521 Lalb_Chr06g0171381 Lalb_Chr06g0171541 Lalb_Chr06g0173771 Lalb_Chr06g0175871 Lalb_Chr06g0176481 Lalb_Chr07g0179941 Lalb_Chr07g0182071 Lalb_Chr07g0182281 Lalb_Chr07g0183131 Lalb_Chr07g0186371 Lalb_Chr07g0186661 Lalb_Chr07g0188731 Lalb_Chr07g0189111 Lalb_Chr07g0189211 Lalb_Chr07g0189631 Lalb_Chr07g0191541 Lalb_Chr07g0193881 Lalb_Chr07g0194081
Lalb_Chr08g0230481 Lalb_Chr08g0234981 Lalb_Chr08g0236281 Lalb_Chr08g0236661 Lalb_Chr08g0237681 Lalb_Chr08g0238681 Lalb_Chr08g0240121 Lalb_Chr08g0242631 Lalb_Chr09g0320101 Lalb_Chr09g0322231 Lalb_Chr09g0323511 Lalb_Chr09g0328851 Lalb_Chr09g0331391 Lalb_Chr09g0334011 Lalb_Chr10g0092681 Lalb_Chr10g0093391 Lalb_Chr10g0095451 Lalb_Chr10g0095791 Lalb_Chr10g0099591 Lalb_Chr10g0100401 Lalb_Chr10g0103071 Lalb_Chr10g0103361 Lalb_Chr10g0106441 Lalb_Chr11g0061641 Lalb_Chr11g0068541
Lalb_Chr11g0068561 Lalb_Chr11g0069641 Lalb_Chr11g0069881 Lalb_Chr11g0073401 Lalb_Chr11g0075921 Lalb_Chr12g0201971 Lalb_Chr12g0205241 Lalb_Chr12g0208151 Lalb_Chr12g0209571 Lalb_Chr12g0210631 Lalb_Chr13g0301991 Lalb_Chr13g0302851 Lalb_Chr13g0303731 Lalb_Chr13g0304341 Lalb_Chr14g0364831 Lalb_Chr14g0365151 Lalb_Chr14g0365771 Lalb_Chr14g0370721 Lalb_Chr15g0076231 Lalb_Chr15g0076551 Lalb_Chr15g0077181 Lalb_Chr15g0077811 Lalb_Chr15g0084001 Lalb_Chr15g0086841 Lalb_Chr15g0088171
Lalb_Chr15g0090171 Lalb_Chr16g0376441 Lalb_Chr16g0384681 Lalb_Chr16g0387491 Lalb_Chr16g0387931 Lalb_Chr16g0392291 Lalb_Chr17g0336731 Lalb_Chr17g0340711 Lalb_Chr17g0341781 Lalb_Chr17g0341801 Lalb_Chr17g0345131 Lalb_Chr17g0348061 Lalb_Chr18g0048131 Lalb_Chr18g0052031 Lalb_Chr18g0054691 Lalb_Chr18g0056061 Lalb_Chr18g0057381 Lalb_Chr18g0057931 Lalb_Chr18g0058281 Lalb_Chr18g0060251 Lalb_Chr18g0060991 Lalb_Chr19g0129471 Lalb_Chr19g0129651 Lalb_Chr19g0130031 Lalb_Chr19g0131831
Lalb_Chr19g0138011 Lalb_Chr19g0138111 Lalb_Chr19g0140081 Lalb_Chr19g0140511 Lalb_Chr20g0120141 Lalb_Chr20g0123451 Lalb_Chr20g0123621 Lalb_Chr21g0306331 Lalb_Chr21g0306471 Lalb_Chr21g0307051 Lalb_Chr21g0308181 Lalb_Chr21g0309931 Lalb_Chr21g0312211 Lalb_Chr21g0312231 Lalb_Chr21g0312301 Lalb_Chr21g0314911 Lalb_Chr22g0349471 Lalb_Chr22g0351261 Lalb_Chr22g0357481 Lalb_Chr22g0358481 Lalb_Chr22g0360911 Lalb_Chr22g0361311 Lalb_Chr23g0270691 Lalb_Chr23g0273421 Lalb_Chr23g0273561
Lalb_Chr23g0276491 Lalb_Chr23g0276551 Lalb_Chr23g0278341 Lalb_Chr24g0393371 Lalb_Chr24g0393851 Lalb_Chr24g0393951 Lalb_Chr24g0396341 Lalb_Chr24g0396421 Lalb_Chr24g0398081 Lalb_Chr25g0279081 Lalb_Chr25g0285981 Lalb_Chr25g0287941

Pre-mRNA splicing (227):
Lalb_Chr16g0387431, Lalb_Chr17g0346201, Lalb_Chr14g0362301, Lalb_Chr12g0210051, Lalb_Chr07g0187391, Lalb_Chr13g0291421, Lalb_Chr20g0111641, Lalb_Chr05g0211311, Lalb_Chr02g0143251, Lalb_Chr19g0138411, Lalb_Chr23g0271501, Lalb_Chr14g0364221, Lalb_Chr08g0240511, Lalb_Chr25g0288281, Lalb_Chr01g0019661, Lalb_Chr11g0064061, Lalb_Chr03g0030921, Lalb_Chr25g0278621, Lalb_Chr12g0199151, Lalb_Chr11g0074161, Lalb_Chr20g0113051, Lalb_Chr07g0180481, Lalb_Chr14g0362841, Lalb_Chr04g0263171, Lalb_Chr18g0060491,
Lalb_Chr09g0327551, Lalb_Chr08g0232671, Lalb_Chr01g0020321, Lalb_Chr22g0350601, Lalb_Chr17g0336331, Lalb_Chr11g0066621, Lalb_Chr01g0020591, Lalb_Chr11g0075451, Lalb_Chr16g0388771, Lalb_Chr23g0268581, Lalb_Chr12g0204751, Lalb_Chr05g0222071, Lalb_Chr01g0020581, Lalb_Chr08g0242021, Lalb_Chr17g0342041, Lalb_Chr02g0144691, Lalb_Chr21g0306841, Lalb_Chr03g0035271, Lalb_Chr10g0097501, Lalb_Chr21g0306571, Lalb_Chr06g0171271, Lalb_Chr03g0038011, Lalb_Chr24g0399861, Lalb_Chr01g0018101, Lalb_Chr01g0009651,
Lalb_Chr09g0334601, Lalb_Chr07g0177531, Lalb_Chr18g0051541, Lalb_Chr01g0019111, Lalb_Chr07g0176901, Lalb_Chr08g0240031, Lalb_Chr09g0333831, Lalb_Chr03g0030931, Lalb_Chr23g0265771, Lalb_Chr17g0335931, Lalb_Chr02g0145451, Lalb_Chr12g0199421, Lalb_Chr02g0155111, Lalb_Chr02g0158811, Lalb_Chr01g0012421, Lalb_Chr10g0104541, Lalb_Chr18g0051601, Lalb_Chr10g0099721, Lalb_Chr06g0163051, Lalb_Chr21g0307771, Lalb_Chr19g0139341, Lalb_Chr01g0011811, Lalb_Chr24g0395471, Lalb_Chr20g0112211, Lalb_Chr01g0000271,
Lalb_Chr02g0145401, Lalb_Chr12g0195861, Lalb_Chr05g0227631, Lalb_Chr18g0044021, Lalb_Chr05g0219831, Lalb_Chr23g0271901, Lalb_Chr17g0347851, Lalb_Chr18g0046051, Lalb_Chr13g0300211, Lalb_Chr06g0163281, Lalb_Chr08g0230311, Lalb_Chr18g0047011, Lalb_Chr13g0299371, Lalb_Chr07g0188871, Lalb_Chr09g0328871, Lalb_Chr05g0218331, Lalb_Chr09g0330771, Lalb_Chr01g0000671, Lalb_Chr04g0262441, Lalb_Chr17g0337761, Lalb_Chr15g0090381, Lalb_Chr04g0254861, Lalb_Chr02g0147641, Lalb_Chr04g0260471, Lalb_Chr14g0364721,
Lalb_Chr15g0076051, Lalb_Chr01g0021731, Lalb_Chr21g0309021, Lalb_Chr08g0239721, Lalb_Chr04g0260021, Lalb_Chr22g0360531, Lalb_Chr02g0143891, Lalb_Chr19g0128501, Lalb_Chr07g0176811, Lalb_Chr03g0030851, Lalb_Chr23g0277171, Lalb_Chr15g0080491, Lalb_Chr11g0066611, Lalb_Chr05g0229031, Lalb_Chr04g0253681, Lalb_Chr06g0164191, Lalb_Chr02g0143231, Lalb_Chr01g0006671, Lalb_Chr05g0216921, Lalb_Chr02g0144311, Lalb_Chr23g0278461, Lalb_Chr23g0271491, Lalb_Chr23g0267891, Lalb_Chr11g0066351, Lalb_Chr22g0356511,
Lalb_Chr03g0024261, Lalb_Chr02g0142891, Lalb_Chr13g0303951, Lalb_Chr11g0067081, Lalb_Chr21g0305241, Lalb_Chr01g0001511, Lalb_Chr02g0143411, Lalb_Chr04g0251891, Lalb_Chr06g0163661, Lalb_Chr02g0146071, Lalb_Chr08g0246401, Lalb_Chr09g0333571, Lalb_Chr06g0165601, Lalb_Chr21g0307601, Lalb_Chr10g0103651, Lalb_Chr02g0153381, Lalb_Chr10g0106891, Lalb_Chr07g0179481, Lalb_Chr06g0164981, Lalb_Chr20g0113651, Lalb_Chr21g0306811, Lalb_Chr13g0302591, Lalb_Chr13g0301221, Lalb_Chr13g0294241, Lalb_Chr20g0113641,
Lalb_Chr03g0035191, Lalb_Chr18g0046561, Lalb_Chr20g0121971, Lalb_Chr25g0283181, Lalb_Chr03g0038051, Lalb_Chr14g0373851, Lalb_Chr03g0043151, Lalb_Chr21g0315711, Lalb_Chr24g0393351, Lalb_Chr06g0171181, Lalb_Chr01g0000001, Lalb_Chr02g0159301, Lalb_Chr02g0144901, Lalb_Chr06g0160981, Lalb_Chr14g0372271, Lalb_Chr20g0109201, Lalb_Chr04g0253741, Lalb_Chr21g0307191, Lalb_Chr13g0291081, Lalb_Chr11g0067741, Lalb_Chr05g0212861, Lalb_Chr21g0314561, Lalb_Chr02g0150771, Lalb_Chr04g0258181, Lalb_Chr25g0285181,
Lalb_Chr15g0083461, Lalb_Chr16g0385381, Lalb_Chr16g0387151, Lalb_Chr08g0232851, Lalb_Chr02g0145421, Lalb_Chr12g0205961, Lalb_Chr04g0261411, Lalb_Chr17g0341251, Lalb_Chr08g0243681, Lalb_Chr09g0320691, Lalb_Chr23g0271291, Lalb_Chr06g0173391, Lalb_Chr22g0355781, Lalb_Chr05g0228131, Lalb_Chr11g0061601, Lalb_Chr13g0300161, Lalb_Chr21g0304941, Lalb_Chr06g0163851, Lalb_Chr04g0260661, Lalb_Chr14g0371801, Lalb_Chr08g0240341, Lalb_Chr10g0106211, Lalb_Chr12g0197441, Lalb_Chr13g0297641, Lalb_Chr02g0145431,
Lalb_Chr07g0180191, Lalb_Chr16g0392411, Lalb_Chr08g0244491, Lalb_Chr14g0364381, Lalb_Chr17g0342811, Lalb_Chr01g0004731, Lalb_Chr01g0019501, Lalb_Chr04g0254951, Lalb_Chr04g0248641, Lalb_Chr02g0143061, Lalb_Chr25g0289971, Lalb_Chr13g0300421, Lalb_Chr18g0044511, Lalb_Chr01g0013401, Lalb_Chr25g0279441, Lalb_Chr19g0130361, Lalb_Chr19g0140131, Lalb_Chr16g0383561, Lalb_Chr08g0243511, Lalb_Chr02g0153531, Lalb_Chr09g0330531, Lalb_Chr10g0099851, Lalb_Chr21g0311331, Lalb_Chr02g0143971, Lalb_Chr01g0009621,
Lalb_Chr01g0019511, Lalb_Chr18g0048181

3'-end (62):
Lalb_Chr20g0114001, Lalb_Chr18g0057871, Lalb_Chr08g0242721, Lalb_Chr21g0315651, Lalb_Chr13g0291221, Lalb_Chr23g0269731, Lalb_Chr21g0307111, Lalb_Chr15g0082111, Lalb_Chr03g0033081, Lalb_Chr19g0135221, Lalb_Chr08g0234021, Lalb_Chr02g0144641, Lalb_Chr05g0221181, Lalb_Chr11g0064761, Lalb_Chr12g0203931, Lalb_Chr09g0330641, Lalb_Chr05g0222491, Lalb_Chr02g0141671, Lalb_Chr03g0036501, Lalb_Chr08g0242901, Lalb_Chr06g0161861, Lalb_Chr06g0161091, Lalb_Chr06g0169591, Lalb_Chr01g0023361, Lalb_Chr15g0089121,
Lalb_Chr10g0095701, Lalb_Chr25g0288671, Lalb_Chr01g0018321, Lalb_Chr09g0331081, Lalb_Chr13g0300951, Lalb_Chr20g0123631, Lalb_Chr09g0329991, Lalb_Chr07g0189231, Lalb_Chr04g0257871, Lalb_Chr20g0120731, Lalb_Chr25g0288681, Lalb_Chr25g0288661, Lalb_Chr08g0233951, Lalb_Chr06g0174221, Lalb_Chr18g0058591, Lalb_Chr22g0353611, Lalb_Chr15g0088721, Lalb_Chr06g0164831, Lalb_Chr05g0217571, Lalb_Chr11g0074451, Lalb_Chr14g0372991, Lalb_Chr25g0280191, Lalb_Chr01g0013191, Lalb_Chr02g0151181, Lalb_Chr16g0387271,
Lalb_Chr25g0282291, Lalb_Chr20g0114031, Lalb_Chr06g0173351, Lalb_Chr07g0185281, Lalb_Chr16g0386791, Lalb_Chr19g0132381, Lalb_Chr14g0370881, Lalb_Chr01g0007801, Lalb_Chr15g0082051, Lalb_Chr02g0150751, Lalb_Chr09g0326811, Lalb_Chr03g0034671

Surveillance (85):
Lalb_Chr03g0027031, Lalb_Chr02g0153781, Lalb_Chr17g0343881, Lalb_Chr17g0347591, Lalb_Chr20g0108781, Lalb_Chr22g0354381, Lalb_Chr14g0364731, Lalb_Chr21g0310871, Lalb_Chr16g0390771, Lalb_Chr06g0170271, Lalb_Chr24g0393431, Lalb_Chr10g0101931, Lalb_Chr13g0290371, Lalb_Chr20g0115301, Lalb_Chr03g0038191, Lalb_Chr10g0097551, Lalb_Chr21g0313381, Lalb_Chr11g0066211, Lalb_Chr02g0141881, Lalb_Chr24g0398741, Lalb_Chr15g0082171, Lalb_Chr19g0126981, Lalb_Chr01g0004391, Lalb_Chr14g0374841, Lalb_Chr15g0088371,
Lalb_Chr03g0029681, Lalb_Chr24g0394301, Lalb_Chr20g0115061, Lalb_Chr07g0195691, Lalb_Chr20g0111041, Lalb_Chr06g0171321, Lalb_Chr21g0317971, Lalb_Chr06g0174121, Lalb_Chr01g0004061, Lalb_Chr04g0253551, Lalb_Chr06g0173911, Lalb_Chr25g0284991, Lalb_Chr09g0320451, Lalb_Chr01g0019041, Lalb_Chr20g0108771, Lalb_Chr17g0339821, Lalb_Chr14g0364401, Lalb_Chr25g0286441, Lalb_Chr05g0217801, Lalb_Chr08g0233831, Lalb_Chr18g0045121, Lalb_Chr06g0168371, Lalb_Chr12g0204821, Lalb_Chr03g0035911, Lalb_Chr24g0393501,
Lalb_Chr05g0223741, Lalb_Chr01g0015941, Lalb_Chr04g0257241, Lalb_Chr02g0158361, Lalb_Chr07g0181001, Lalb_Chr24g0397171, Lalb_Chr20g0110501, Lalb_Chr19g0137531, Lalb_Chr21g0317121, Lalb_Chr25g0285001, Lalb_Chr04g0256831, Lalb_Chr03g0027481, Lalb_Chr02g0157321, Lalb_Chr18g0057511, Lalb_Chr19g0135891, Lalb_Chr10g0097151, Lalb_Chr12g0205491, Lalb_Chr03g0031811, Lalb_Chr01g0017301, Lalb_Chr12g0209071, Lalb_Chr14g0374941, Lalb_Chr10g0098541, Lalb_Chr20g0111571, Lalb_Chr09g0324091, Lalb_Chr03g0028311,
Lalb_Chr16g0376221, Lalb_Chr25g0287611, Lalb_Chr21g0313041, Lalb_Chr01g0010001, Lalb_Chr02g0151841, Lalb_Chr04g0249621, Lalb_Chr20g0119661, Lalb_Chr19g0133261, Lalb_Chr10g0095971, Lalb_Chr06g0173441

Modification (115):
Lalb_Chr01g0000361, Lalb_Chr01g0004271, Lalb_Chr01g0015601, Lalb_Chr01g0017111, Lalb_Chr01g0020091, Lalb_Chr01g0022881, Lalb_Chr02g0141181, Lalb_Chr02g0141641, Lalb_Chr02g0141651, Lalb_Chr02g0142911, Lalb_Chr02g0147841, Lalb_Chr02g0158711, Lalb_Chr02g0160561, Lalb_Chr03g0031671, Lalb_Chr03g0033591, Lalb_Chr03g0040511, Lalb_Chr03g0042941, Lalb_Chr04g0256771, Lalb_Chr04g0259181, Lalb_Chr04g0260131, Lalb_Chr05g0210751, Lalb_Chr05g0223791, Lalb_Chr05g0226241, Lalb_Chr05g0228901, Lalb_Chr06g0162211,
Lalb_Chr06g0163151, Lalb_Chr06g0172651, Lalb_Chr06g0175391, Lalb_Chr07g0179761, Lalb_Chr07g0185301, Lalb_Chr07g0185931, Lalb_Chr07g0189371, Lalb_Chr07g0189951, Lalb_Chr07g0193461, Lalb_Chr08g0234551, Lalb_Chr08g0235011, Lalb_Chr08g0236641, Lalb_Chr08g0237371, Lalb_Chr08g0242051, Lalb_Chr08g0246281, Lalb_Chr09g0320561, Lalb_Chr09g0329781, Lalb_Chr09g0333021, Lalb_Chr10g0096751, Lalb_Chr10g0097191, Lalb_Chr10g0097581, Lalb_Chr10g0098371, Lalb_Chr10g0098381, Lalb_Chr10g0098401, Lalb_Chr10g0100211,
Lalb_Chr10g0103671, Lalb_Chr11g0061291, Lalb_Chr11g0064301, Lalb_Chr11g0065431, Lalb_Chr11g0066981, Lalb_Chr11g0075091, Lalb_Chr12g0198601, Lalb_Chr12g0201761, Lalb_Chr12g0203461, Lalb_Chr12g0204641, Lalb_Chr13g0291231, Lalb_Chr13g0295551, Lalb_Chr13g0295911, Lalb_Chr13g0300001, Lalb_Chr13g0300441, Lalb_Chr13g0304171, Lalb_Chr14g0363401, Lalb_Chr14g0364461, Lalb_Chr14g0366411, Lalb_Chr14g0372921, Lalb_Chr14g0375441, Lalb_Chr15g0086881, Lalb_Chr15g0089011, Lalb_Chr16g0385781, Lalb_Chr17g0338451,
Lalb_Chr17g0340031, Lalb_Chr17g0340721, Lalb_Chr17g0340731, Lalb_Chr17g0344051, Lalb_Chr17g0345491, Lalb_Chr17g0348661, Lalb_Chr18g0044261, Lalb_Chr18g0045021, Lalb_Chr18g0047341, Lalb_Chr18g0051481, Lalb_Chr18g0057311, Lalb_Chr18g0058421, Lalb_Chr19g0137311, Lalb_Chr19g0137331, Lalb_Chr19g0138341, Lalb_Chr19g0140501, Lalb_Chr20g0118561, Lalb_Chr20g0120311, Lalb_Chr20g0123681, Lalb_Chr20g0123691, Lalb_Chr21g0305161, Lalb_Chr21g0305171, Lalb_Chr21g0306601, Lalb_Chr21g0309731, Lalb_Chr21g0316611,
Lalb_Chr21g0318791, Lalb_Chr22g0359261, Lalb_Chr23g0264921, Lalb_Chr23g0268091, Lalb_Chr23g0277521, Lalb_Chr23g0277531, Lalb_Chr24g0393341, Lalb_Chr24g0398721, Lalb_Chr24g0399761, Lalb_Chr25g0278511, Lalb_Chr25g0282971, Lalb_Chr25g0284161, Lalb_Chr25g0284691, Lalb_Chr25g0286231, Lalb_Chr25g0287121

Ribonuclease activities (25):
Lalb_Chr01g0008501, Lalb_Chr01g0022441, Lalb_Chr01g0022971, Lalb_Chr02g0146891, Lalb_Chr03g0033541, Lalb_Chr03g0040051, Lalb_Chr03g0041881, Lalb_Chr09g0320981, Lalb_Chr10g0102991, Lalb_Chr10g0105491, Lalb_Chr11g0068201, Lalb_Chr11g0071671, Lalb_Chr16g0388131, Lalb_Chr16g0388141, Lalb_Chr17g0338371, Lalb_Chr17g0347111, Lalb_Chr19g0125511, Lalb_Chr19g0131541, Lalb_Chr20g0109121, Lalb_Chr22g0351451, Lalb_Chr22g0351471, Lalb_Chr23g0272451, Lalb_Chr24g0394311, Lalb_Chr24g0395261, Lalb_Chr24g0396021

Chaperone activities (8):
Lalb_Chr16g0377481, Lalb_Chr01g0001721, Lalb_Chr03g0025031, Lalb_Chr23g0269481, Lalb_Chr03g0036261, Lalb_Chr19g0139191, Lalb_Chr18g0060711, Lalb_Chr20g0123191

MRNA sequestration (47):
Lalb_Chr03g0034081, Lalb_Chr25g0287401, Lalb_Chr23g0269211, Lalb_Chr23g0272841, Lalb_Chr24g0399201, Lalb_Chr11g0068981, Lalb_Chr06g0170711, Lalb_Chr17g0346821, Lalb_Chr08g0237631, Lalb_Chr19g0128531, Lalb_Chr05g0219931, Lalb_Chr16g0384601, Lalb_Chr05g0223471, Lalb_Chr11g0069041, Lalb_Chr10g0101341, Lalb_Chr01g0005141, Lalb_Chr20g0118581, Lalb_Chr12g0197251, Lalb_Chr13g0299331, Lalb_Chr03g0036941, Lalb_Chr14g0368871, Lalb_Chr04g0252231, Lalb_Chr09g0328991, Lalb_Chr22g0349861, Lalb_Chr18g0056291,
Lalb_Chr17g0343471, Lalb_Chr01g0003351, Lalb_Chr05g0219041, Lalb_Chr15g0087531, Lalb_Chr21g0314131, Lalb_Chr14g0367071, Lalb_Chr01g0022201, Lalb_Chr22g0355241, Lalb_Chr15g0082931, Lalb_Chr03g0029571, Lalb_Chr16g0385501, Lalb_Chr09g0331681, Lalb_Chr04g0250551, Lalb_Chr18g0050081, Lalb_Chr14g0375261, Lalb_Chr18g0050981, Lalb_Chr19g0125881, Lalb_Chr08g0243491, Lalb_Chr07g0177291, Lalb_Chr01g0017481, Lalb_Chr02g0152731, Lalb_Chr25g0283061

MRNA silencing (41):
Lalb_Chr01g0018451, Lalb_Chr02g0157271, Lalb_Chr03g0032411, Lalb_Chr03g0037491, Lalb_Chr03g0040861, Lalb_Chr04g0261021, Lalb_Chr04g0261301, Lalb_Chr04g0261331, Lalb_Chr04g0261341, Lalb_Chr04g0263091, Lalb_Chr05g0219011, Lalb_Chr05g0226301, Lalb_Chr07g0189491, Lalb_Chr09g0323371, Lalb_Chr09g0324051, Lalb_Chr09g0328161, Lalb_Chr09g0333691, Lalb_Chr11g0064911, Lalb_Chr12g0197521, Lalb_Chr12g0198551, Lalb_Chr12g0208461, Lalb_Chr12g0208801, Lalb_Chr13g0291451, Lalb_Chr13g0302191, Lalb_Chr14g0370361,
Lalb_Chr14g0372871, Lalb_Chr15g0076461, Lalb_Chr15g0079371, Lalb_Chr15g0084551, Lalb_Chr15g0087461, Lalb_Chr16g0378691, Lalb_Chr16g0379301, Lalb_Chr18g0053061, Lalb_Chr19g0132581, Lalb_Chr20g0112301, Lalb_Chr20g0114191, Lalb_Chr21g0304851, Lalb_Chr21g0317261, Lalb_Chr23g0268561, Lalb_Chr24g0398471, Lalb_Chr25g0288741

MapMan bin: RNA processing
Identifier: 16
Child terms with annotated genes: RNA processing > RNA 5'-end capping (10); RNA processing > messenger ribonucleoparticle (mRNP) export (49); RNA processing > organelle machinery (187); RNA processing > pre-mRNA splicing (227); RNA processing > RNA 3'-end processing (62); RNA processing > RNA surveillance (85); RNA processing > RNA modification (115); RNA processing > ribonuclease activities (25); RNA processing > RNA chaperone activities (8); RNA processing > mRNA sequestration (47); RNA processing > mRNA silencing (41)
